A KEGG organism pathway
Organism: Rhodothermaceae bacterium RA (Prokaryotes > Bacteria > Rhodothermota > unclassified Rhodothermaceae)
Projected from a reference pathway through KEGG orthologs, so not all of it need apply to this organism.

[Genes]
* AWN76_006055: anthranilate synthase component I [K01657; EC 4.1.3.27]
* AWN76_006070: anthranilate/aminodeoxychorismate synthase component II [K01658; EC 4.1.3.27]
* AWN76_001885: 3-deoxy-7-phosphoheptulonate synthase class II [K01626; EC 2.5.1.54]
* AWN76_013110: hypothetical protein [K20276]
* AWN76_002265: hypothetical protein [K20276]
* AWN76_005880: AMP-dependent synthetase [K01897; EC 6.2.1.3]
* AWN76_014075: long-chain fatty acid--CoA ligase [K01897; EC 6.2.1.3]
* AWN76_016350: hypothetical protein [K10914]
* AWN76_015125: riboflavin biosynthesis protein RibD [K11752; EC 3.5.4.26, 1.1.1.193]
* AWN76_006405: hypothetical protein [K09936]
* AWN76_006410: hypothetical protein [K09936]
* AWN76_012765: hypothetical protein [K03217]
* AWN76_001245: hypothetical protein [K14645; EC 3.4.21.-]
* AWN76_006840: protein translocase subunit SecD [K12257]
* AWN76_005960: preprotein translocase subunit SecE [K03073]
* AWN76_000550: preprotein translocase subunit SecY [K03076]
* AWN76_011985: preprotein translocase subunit YajC [K03210]
* AWN76_008580: preprotein translocase subunit SecA [K03070; EC 7.4.2.8]
* AWN76_016275: signal recognition particle-docking protein FtsY [K03110]
* AWN76_000105: signal recognition particle protein [K03106; EC 3.6.5.4]

The pathway described above: Quorum sensing - Rhodothermaceae bacterium RA
KEGG pathway rbar02024
Class: Cellular Processes > Cellular community - prokaryotes

Quorum sensing (QS) is a regulatory system that allows bacteria to share information about cell density and adjust gene expression accordingly. All QS bacteria produce and release chemical signal molecules called autoinducers (AIs) that increase in concentration as a function of cell density. The most commonly studied AIs belong to one of the following three categories: acylated homoserine lactones, also referred to as AI-1, used by Gram-negative bacteria; peptide signals, used by Gram-positive bacteria; and AI-2, used by both Gram-negative and Gram-positive bacteria. QS can be divided into at least 4 steps: production of AIs by the bacterial cell; release of AIs, either actively or passively, into the surrounding environment; recognition of AIs by specific receptors; and leading to changes in gene regulation once they exceed a threshold concentration. The processes controlled by QS include virulence, competence, conjugation, antibiotic production, motility, sporulation, and biofilm formation.
